Organism: Pedobacter chinensis. Proteins placed by automatic annotation (unreviewed entries).

Sub-pathway: 2-dehydro-3-deoxy-D-gluconate from pectin
Step 1 of 5: pectinesterase (EC 3.1.1.11). Genes: DU508_05700 (A0A369PVL6), DU508_05875 (A0A369PWW7)
  [(1->4)-alpha-D-galacturonosyl methyl ester](n) + n H2O = [(1->4)-alpha-D-galacturonosyl](n) + n methanol + n H(+) [RHEA:22380]
Step 4 of 5: 5-dehydro-4-deoxy-D-glucuronate isomerase (EC 5.3.1.17). Genes: kduI (DU508_21480, A0A369PV13)
  5-dehydro-4-deoxy-D-glucuronate = 3-deoxy-D-glycero-2,5-hexodiulosonate [RHEA:23896]

Pathway: pectin degradation (glycan metabolism) in Pedobacter chinensis.
